NAD(+) biosynthesis in Legionella worsleiensis

Class: Cofactor biosynthesis. Proteins placed by automatic annotation (unreviewed entries).

Sub-pathway: iminoaspartate from L-aspartate (oxidase route)
Step 1 of 1: L-aspartate oxidase (EC 1.4.3.16). Genes: nadB (Lwor_2489, A0A0W1A4I0)
  L-aspartate + O2 = iminosuccinate + H2O2 [RHEA:25876]

Sub-pathway: nicotinate D-ribonucleotide from quinolinate
Step 1 of 1: nicotinate-nucleotide diphosphorylase (carboxylating) (EC 2.4.2.19). Genes: nadC (Lwor_2494, A0A0W1A3T0)
  nicotinate beta-D-ribonucleotide + CO2 + diphosphate = quinolinate + 5-phospho-alpha-D-ribose 1-diphosphate + 2 H(+) [RHEA:12733]

Sub-pathway: deamido-NAD(+) from nicotinate D-ribonucleotide
Step 1 of 1: nicotinate-nucleotide adenylyltransferase (EC 2.7.7.18). Genes: nadD (Lwor_0340, A0A0W1AL21)
  nicotinate beta-D-ribonucleotide + ATP + H(+) = deamido-NAD(+) + diphosphate [RHEA:22860]

Sub-pathway: NAD(+) from deamido-NAD(+) (L-Gln route)
Step 1 of 1: NAD(+) synthase (glutamine-hydrolyzing) (EC 6.3.5.1). Genes: nadE (Lwor_0069, A0A0W1ALC5)
  deamido-NAD(+) + L-glutamine + ATP + H2O = L-glutamate + AMP + diphosphate + NAD(+) + H(+) [RHEA:24384]

Not placed at a step:
Other members. Genes: nadA (Lwor_2488, A0A0W1A3G8)
